EMBL GEMs Flavobacterium antarcticum DSM 19726: Reactions with no subsystem
Organism: Flavobacterium antarcticum DSM 19726
17 reactions and 10 genes.

reaction | equation | compartment | EC | gene rule | PMID
ALAD_syn: L-alanine dehydrogenase | H+ + NADH + Ammonium + Pyruvate -> L-Alanine + H2O + NAD+ | cytosol | 1.4.1.1 | WP_022827089.1 | -
Growth: Biomass reaction | 0.000215957 10-Formyltetrahydrofolate + 0.497466 L-Alanine + 0.000215957 S-Adenosyl-L-methionine + 0.286451 L-Arginine + 0.233442 L-Asparagine + 0.233442 L-Aspartate + 52.4155 ATP + 0.00504062 Calcium + 0.00504062 Chloride + 0.000557809 CoA + 9.68419e-05 Co2+ + 0.129292 CTP + 0.000686609 Cu2+ + 0.0886878 L-Cysteine + 0.0253397 DATP + 0.0261638 DCTP + 0.0261638 DGTP + 0.0253397 DTTP + 0.000215957 FAD + 0.00650293 Fe2+ + 0.00756142 Fe3+ + 0.254849 L-Glutamine + 0.254849 L-Glutamate + 0.59329 Glycine + 0.208303 GTP + 47.0666 H2O + 0.0917461 L-Histidine + 0.281354 L-Isoleucine + 0.189029 Potassium + 0.436303 L-Leucine + 0.332324 L-Lysine + 0.148832 L-Methionine + 0.00840103 Magnesium + 0.000215957 5,10-Methylenetetrahydrofolate + 0.000669178 Mn2+ + 9.68419e-05 Menaquinol 8 + 0.00177318 NAD+ + 0.000432883 NADP+ + 0.179414 L-Phenylalanine + 0.214074 L-Proline + 0.000215957 Pyridoxal 5'-phosphate + 0.000215957 Riboflavin + 0.208977 L-Serine + 0.004201 Sulfate + 0.000215957 5,6,7,8-Tetrahydrofolate + 0.000215957 Thiamine diphosphate + 0.245675 L-Threonine + 0.0550478 L-Tryptophan + 0.133541 L-Tyrosine + 0.0968419 Undecaprenyl-diphospho-N-acetylmuramoyl-(N-acetylglucosamine)-L-ala-D-glu-meso-2,6-diaminopimeloyl-D-ala-D-ala + 0.139553 UTP + 0.409798 L-Valine + 0.000330231 Zinc -> 52.2462 ADP + 52.2462 H+ + 52.242 Phosphate + 0.749462 Diphosphate | cytosol | - | - | -
CYSTS_2: Cystathionine b synthase | L-Homocysteine + L-Serine -> H2O + L Cystathionine | cytosol | - | - | -
CYSTGL_1: Cystathionine g lyase | H2O + L Cystathionine -> 2-Oxobutanoate + L-Cysteine + Ammonium | cytosol | - | WP_022827614.1 | -
CYSLY3: Cysteine lyase (nadph) | L-Cysteine + H+ + NADPH -> L-Alanine + Hydrogen sulfide + NADP+ | cytosol | - | WP_022829102.1 | -
SCYSSL_1: SCYSSL | 2 Reduced glutathione + S-Sulfo-L-cysteine <-> L-Cysteine + Oxidized glutathione + H+ + Sulfite | cytosol | - | - | -
ECOAH5_2: 3 hydroxyacyl CoA dehydratase  3 hydroxydodecanoyl CoA | (S)-3-Hydroxydodecanoyl-CoA <-> H2O + Trans Dodec 2 enoyl CoA | cytosol | - | - | -
GTHPe_1: Glutathione peroxidase | Oxidized glutathione + 2 H2O <-> 2 Reduced glutathione + Hydrogen peroxide | extracellular space | - | WP_022828319.1 | -
HACD1_2: 3 hydroxyacyl CoA dehydrogenase  acetoacetyl CoA | Acetoacetyl-CoA + H+ + NADH <-> NAD+ + S 3 Hydroxybutyryl CoA | cytosol | - | WP_022826975.1 or WP_022828202.1 | -
ECOAH1_2: 3 hydroxyacyl CoA dehydratase  3 hydroxybutanoyl CoA | S 3 Hydroxybutyryl CoA <-> Crotonoyl-CoA + H2O | cytosol | - | - | -
HHDDI_1: 2-hydroxyhepta-2,4-diene-1,7-dioate isomerase | 2-Hydroxyhepta-2-4-dienedioate <-> 2-Oxohept-3-ene-1,7-dioate | cytosol | - | - | -
HMGCOASi: Hydroxymethylglutaryl CoA synthase (ir) | Acetoacetyl-CoA + Acetyl-CoA + H2O -> CoA + H+ + Hydroxymethylglutaryl CoA | cytosol | 2.3.3.10 | - | -
HMGCOARi: Hydroxymethylglutaryl CoA reductase (ir) | 2 H+ + 2 NADPH + Hydroxymethylglutaryl CoA -> CoA + 2 NADP+ + R Mevalonate | cytosol | 1.1.1.34 | WP_022826583.1 | -
ICH: IMP cyclohydrolase | 5-Formamido-1-(5-phospho-D-ribosyl)imidazole-4-carboxamide -> H2O + IMP | cytosol | 3.5.4.10 | WP_022826589.1 | -
NCTPPRT: Nicotinate phosphoribosyltransferase | Nicotinate D-ribonucleotide + Diphosphate <-> H+ + Nicotinate + 5-Phospho-alpha-D-ribose 1-diphosphate | cytosol | - | - | -
PGK_1: Phosphoglycerate kinase | 3-Phospho-D-glyceroyl phosphate + ADP <-> 3-Phospho-D-glycerate + ATP | cytosol | - | WP_022827830.1 | -
PGM_1: Phosphoglycerate mutase | 3-Phospho-D-glycerate <-> D-Glycerate 2-phosphate | cytosol | 5.4.2.12 | WP_022826708.1 | -

Genes: WP_022827089.1, WP_022829102.1, WP_022827614.1, WP_022828319.1, WP_022826975.1, WP_022828202.1, WP_022826583.1, WP_022826589.1, WP_022827830.1, WP_022826708.1